AGORA2 Salmonella enterica subsp enterica serovar Typhimurium ATCC 14028: Transport, periplasmatic (part 1 of 2)
Organism: Salmonella enterica subsp enterica serovar Typhimurium ATCC 14028
388 reactions.

reaction | equation | compartment | EC | gene rule | PMID
(S)-propane-1,2-diol diffusion extracellular to periplasm | (S)-propane-1,2-diol [extracellular space] <=> (S)-propane-1,2-diol [periplasm] | several | - | - | -
S-Propane-1,2-diol facilitated transport, periplasmatic | (S)-propane-1,2-diol [periplasm] <=> (S)-propane-1,2-diol [cytosol] | several | - | - | -
1,5-Diaminopentane diffusion extracellular to periplasm | 1,5-Diaminopentane [extracellular space] <=> 1,5-Diaminopentane [periplasm] | several | - | - | -
Lysine/Cadaverine antiporter, periplasmatic | 1,5-Diaminopentane [cytosol] + proton [periplasm] + L-lysine [periplasm] <=> 1,5-Diaminopentane [periplasm] + proton [cytosol] + L-lysine [cytosol] | several | - | - | -
L-lysine reversible transport via proton symport, periplasmatic | proton [periplasm] + L-lysine [periplasm] <=> proton [cytosol] + L-lysine [cytosol] | several | - | - | -
L-lysine transport out via proton antiport (cytoplasm to extracellular), periplasmatic | proton [periplasm] + L-lysine [cytosol] => proton [cytosol] + L-lysine [periplasm] | several | - | - | -
L-lysine diffusion extracellular to periplasm | L-lysine [extracellular space] <=> L-lysine [periplasm] | several | - | - | -
L-lysine transport via ABC system, periplasmatic | ATP [cytosol] + Water [cytosol] + L-lysine [periplasm] => ADP [cytosol] + proton [cytosol] + L-lysine [cytosol] + hydrogenphosphate [cytosol] | several | 3.6.3.21 | - | -
1,5-Diaminopentane (cadaverine) export, periplasmatic | 1,5-Diaminopentane [cytosol] => 1,5-Diaminopentane [periplasm] | several | - | - | -
meso-2,6-Diaminoheptanedioate diffusion extracellular to periplasm | meso-2,6-Diaminoheptanedioate [extracellular space] <=> meso-2,6-Diaminoheptanedioate [periplasm] | several | - | - | -
meso-2,6-Diaminoheptanedioate transport via proton symport, reversible, periplasmatic | meso-2,6-Diaminoheptanedioate [periplasm] + proton [periplasm] <=> meso-2,6-Diaminoheptanedioate [cytosol] + proton [cytosol] | several | - | - | -
2-Dehydro-3-deoxy-D-gluconate diffusion extracellular to periplasm | 2-Dehydro-3-deoxy-D-gluconate [extracellular space] <=> 2-Dehydro-3-deoxy-D-gluconate [periplasm] | several | - | - | -
2-dehydro-3-deoxy-D-gluconate transport via proton symport, reversible, periplasmatic | 2-Dehydro-3-deoxy-D-gluconate [periplasm] + proton [periplasm] <=> 2-Dehydro-3-deoxy-D-gluconate [cytosol] + proton [cytosol] | several | - | - | -
(3,4-dihydroxyphenyl)acetate diffusion extracellular to periplasm | (3,4-dihydroxyphenyl)acetate [extracellular space] <=> (3,4-dihydroxyphenyl)acetate [periplasm] | several | - | - | -
(3,4-dihydroxyphenyl)acetate transport in via proton symport reversible, periplasmatic | (3,4-dihydroxyphenyl)acetate [periplasm] + proton [periplasm] <=> (3,4-dihydroxyphenyl)acetate [cytosol] + proton [cytosol] | several | - | - | -
3-Hydroxyphenylacetate diffusion extracellular to periplasm | 3-Hydroxyphenylacetate [extracellular space] <=> 3-Hydroxyphenylacetate [periplasm] | several | - | - | -
3-Hydroxyphenylacetate transport in via proton symport reversible, periplasmatic | 3-Hydroxyphenylacetate [periplasm] + proton [periplasm] <=> 3-Hydroxyphenylacetate [cytosol] + proton [cytosol] | several | - | - | -
4-Aminobutanoate diffusion extracellular to periplasm | 4-Aminobutanoate [extracellular space] <=> 4-Aminobutanoate [periplasm] | several | - | - | -
Transport of 4-Aminobutyrate  via Proton Symport, Reversible, periplasmatic | 4-Aminobutanoate [periplasm] + proton [periplasm] <=> 4-Aminobutanoate [cytosol] + proton [cytosol] | several | - | - | -
acetaldehyde diffusion extracellular to periplasm | Acetaldehyde [extracellular space] <=> Acetaldehyde [periplasm] | several | - | - | -
Acetaldehyde Reversible Transport, periplasmatic | Acetaldehyde [periplasm] <=> Acetaldehyde [cytosol] | several | - | - | -
N-acetyl-D-glucosamine diffusion extracellular to periplasm | N-acetyl-D-glucosamine [extracellular space] <=> N-acetyl-D-glucosamine [periplasm] | several | - | - | -
N-acetylglucosamine transport via proton symport irreversible, periplasmatic | N-acetyl-D-glucosamine [periplasm] + proton [periplasm] => N-acetyl-D-glucosamine [cytosol] + proton [cytosol] | several | - | - | -
N-Acetyl-D-glucosamine transport via PEP:Pyr PTS, periplasmatic | N-acetyl-D-glucosamine [periplasm] + Phosphoenolpyruvate [cytosol] => N-acetyl-D-glucosamine 6-phosphate(2-) [cytosol] + Pyruvate [cytosol] | several | - | - | -
Transport of Pyruvate Reversible via Proton Symport, periplasmatic | proton [periplasm] + Pyruvate [periplasm] <=> proton [cytosol] + Pyruvate [cytosol] | several | - | - | -
N-acetylneuraminate diffusion extracellular to periplasm | N-acetylneuraminate [extracellular space] <=> N-acetylneuraminate [periplasm] | several | - | - | -
N-acetylneuraminic acid uptake via ABC transporter, periplasmatic | N-acetylneuraminate [periplasm] + ATP [cytosol] + Water [cytosol] => N-acetylneuraminate [cytosol] + ADP [cytosol] + proton [cytosol] + hydrogenphosphate [cytosol] | several | - | - | -
acetate diffusion extracellular to periplasm | Acetate [extracellular space] <=> Acetate [periplasm] | several | - | - | -
acetate transporter, periplasmatic | Acetate [periplasm] <=> Acetate [cytosol] | several | - | - | -
Adenosine diffusion extracellular to periplasm | Adenosine [extracellular space] <=> Adenosine [periplasm] | several | - | - | -
Adenosine Transport Cnt3, periplasmatic | Adenosine [periplasm] + proton [periplasm] <=> Adenosine [cytosol] + proton [cytosol] | several | - | - | -
Adenosylcobalamin diffusion extracellular to periplasm | Adenosylcobalamin [extracellular space] <=> Adenosylcobalamin [periplasm] | several | - | - | -
Adenosylcobalamin transport via ABC system, periplasmatic | Adenosylcobalamin [periplasm] + ATP [cytosol] + Water [cytosol] => Adenosylcobalamin [cytosol] + ADP [cytosol] + proton [cytosol] + hydrogenphosphate [cytosol] | several | - | - | -
Release of B12 by SIMPle Diffusion, periplasmatic | Adenosylcobalamin [cytosol] => Adenosylcobalamin [periplasm] | several | - | - | -
2-Oxoglutarate diffusion extracellular to periplasm | 2-Oxoglutarate [extracellular space] <=> 2-Oxoglutarate [periplasm] | several | - | - | -
2-oxoglutarate reversible transport via symport, periplasmatic | 2-Oxoglutarate [periplasm] + proton [periplasm] <=> 2-Oxoglutarate [cytosol] + proton [cytosol] | several | - | - | -
L-alanyl-L-aspartate diffusion extracellular to periplasm | L-alanyl-L-aspartate [extracellular space] <=> L-alanyl-L-aspartate [periplasm] | several | - | - | -
L-alanyl-L-aspartate transport via ABC system, periplasmatic | L-alanyl-L-aspartate [periplasm] + ATP [cytosol] + Water [cytosol] => ADP [cytosol] + L-alanyl-L-aspartate [cytosol] + proton [cytosol] + hydrogenphosphate [cytosol] | several | - | - | -
L-alanyl-L-glutamine diffusion extracellular to periplasm | L-alanyl-L-glutamine [extracellular space] <=> L-alanyl-L-glutamine [periplasm] | several | - | - | -
L-alanyl-L-glutamine transport via ABC system, periplasmatic | L-alanyl-L-glutamine [periplasm] + ATP [cytosol] + Water [cytosol] => ADP [cytosol] + L-alanyl-L-glutamine [cytosol] + proton [cytosol] + hydrogenphosphate [cytosol] | several | - | - | -
L-alanyl-L-glutamate diffusion extracellular to periplasm | L-alanyl-L-glutamate [extracellular space] <=> L-alanyl-L-glutamate [periplasm] | several | - | - | -
L-alanyl-L-glutamate transport via ABC system, periplasmatic | L-alanyl-L-glutamate [periplasm] + ATP [cytosol] + Water [cytosol] => ADP [cytosol] + L-alanyl-L-glutamate [cytosol] + proton [cytosol] + hydrogenphosphate [cytosol] | several | - | - | -
L-alanylglycine diffusion extracellular to periplasm | L-alanylglycine [extracellular space] <=> L-alanylglycine [periplasm] | several | - | - | -
L-alanylglycine transport via ABC system, periplasmatic | L-alanylglycine [periplasm] + ATP [cytosol] + Water [cytosol] => ADP [cytosol] + L-alanylglycine [cytosol] + proton [cytosol] + hydrogenphosphate [cytosol] | several | - | - | -
L-alanyl-L-histidine diffusion extracellular to periplasm | L-alanyl-L-histidine [extracellular space] <=> L-alanyl-L-histidine [periplasm] | several | - | - | -
L-alanyl-L-histidine transport via ABC system, periplasmatic | L-alanyl-L-histidine [periplasm] + ATP [cytosol] + Water [cytosol] => ADP [cytosol] + L-alanyl-L-histidine [cytosol] + proton [cytosol] + hydrogenphosphate [cytosol] | several | - | - | -
L-alanyl-L-leucine diffusion extracellular to periplasm | L-alanyl-L-leucine [extracellular space] <=> L-alanyl-L-leucine [periplasm] | several | - | - | -
L-alanyl-L-leucine transport via ABC system, periplasmatic | L-alanyl-L-leucine [periplasm] + ATP [cytosol] + Water [cytosol] => ADP [cytosol] + L-alanyl-L-leucine [cytosol] + proton [cytosol] + hydrogenphosphate [cytosol] | several | - | - | -
L-alanyl-L-threonine diffusion extracellular to periplasm | L-alanyl-L-threonine [extracellular space] <=> L-alanyl-L-threonine [periplasm] | several | - | - | -
L-alanyl-L-threonine transport via ABC system, periplasmatic | L-alanyl-L-threonine [periplasm] + ATP [cytosol] + Water [cytosol] => ADP [cytosol] + L-alanyl-L-threonine [cytosol] + proton [cytosol] + hydrogenphosphate [cytosol] | several | - | - | -
D-alanine diffusion extracellular to periplasm | D-alanine [extracellular space] <=> D-alanine [periplasm] | several | - | - | -
D-Alanine Transport via Proton Symport, periplasmatic | D-alanine [periplasm] + proton [periplasm] <=> D-alanine [cytosol] + proton [cytosol] | several | - | - | -
L-alanine diffusion extracellular to periplasm | L-alanine [extracellular space] <=> L-alanine [periplasm] | several | - | - | -
L-Alanine Reversible Transport via Proton Symport, periplasmatic | L-alanine [periplasm] + proton [periplasm] <=> L-alanine [cytosol] + proton [cytosol] | several | - | - | -
Allantoin diffusion extracellular to periplasm | Allantoin [extracellular space] <=> Allantoin [periplasm] | several | - | - | -
Allatoin transport in via proton symport, periplasmatic | Allantoin [periplasm] + proton [periplasm] <=> Allantoin [cytosol] + proton [cytosol] | several | - | - | -
L-arabinose diffusion extracellular to periplasm | L-arabinose [extracellular space] <=> L-arabinose [periplasm] | several | - | - | -
L-arabinose transport via ABC system, periplasmatic | L-arabinose [periplasm] + ATP [cytosol] + Water [cytosol] => ADP [cytosol] + L-arabinose [cytosol] + proton [cytosol] + hydrogenphosphate [cytosol] | several | 3.6.3.17 | - | -
Arbutin diffusion extracellular to periplasm | Arbutin [extracellular space] <=> Arbutin [periplasm] | several | - | - | -
arbutin transport via PEP:Pyr PTS, periplasmatic | Arbutin [periplasm] + Phosphoenolpyruvate [cytosol] => Arbutin 6-phosphate [cytosol] + Pyruvate [cytosol] | several | - | - | -
L-arginine diffusion extracellular to periplasm | L-arginine [extracellular space] <=> L-arginine [periplasm] | several | - | - | -
L-arginine transport via ABC system, periplasmatic | L-arginine [periplasm] + ATP [cytosol] + Water [cytosol] => ADP [cytosol] + L-arginine [cytosol] + proton [cytosol] + hydrogenphosphate [cytosol] | several | 3.6.3.21 | - | -
Y+Lat2 Utilized Transport, periplasmatic | L-arginine [periplasm] + Ornithine [cytosol] <=> L-arginine [cytosol] + Ornithine [periplasm] | several | - | - | -
ornithine transport via ABC system, periplasmatic | ATP [cytosol] + Water [cytosol] + Ornithine [periplasm] => ADP [cytosol] + proton [cytosol] + Ornithine [cytosol] + hydrogenphosphate [cytosol] | several | 3.6.3.21 | - | -
orntithine reversible transport in via proton symport, periplasmatic | proton [periplasm] + Ornithine [periplasm] <=> proton [cytosol] + Ornithine [cytosol] | several | - | - | -
putrescine/ornithine antiporter, periplasmatic | Ornithine [cytosol] + Putrescine [periplasm] <=> Ornithine [periplasm] + Putrescine [cytosol] | several | - | - | -
Ornithine diffusion extracellular to periplasm | Ornithine [extracellular space] <=> Ornithine [periplasm] | several | - | - | -
L-aspartate diffusion extracellular to periplasm | L-aspartate [extracellular space] <=> L-aspartate [periplasm] | several | - | - | -
L-aspartate transport via ABC system, periplasmatic | L-aspartate [periplasm] + ATP [cytosol] + Water [cytosol] => ADP [cytosol] + L-aspartate [cytosol] + proton [cytosol] + hydrogenphosphate [cytosol] | several | 3.6.3.21 | - | -
Aspartate transport via proton symport (2 H) irreversible, periplasmatic | L-aspartate [periplasm] + 2 proton [periplasm] => L-aspartate [cytosol] + 2 proton [cytosol] | several | - | - | -
L-asparate transport via proton symport (3 H), periplasmatic | L-aspartate [periplasm] + 3 proton [periplasm] => L-aspartate [cytosol] + 3 proton [cytosol] | several | - | - | -
(R)-3-hydroxybutyrate diffusion extracellular to periplasm | (R)-3-hydroxybutyrate [extracellular space] <=> (R)-3-hydroxybutyrate [periplasm] | several | - | - | -
Transport of (R)-3-hydroxybutanoate [extraorganism-cytosol](passive), periplasmatic | (R)-3-hydroxybutyrate [periplasm] <=> (R)-3-hydroxybutyrate [cytosol] | several | - | - | -
Benzamide transport via proton symport, periplasm | Benzamide [periplasm] + proton [periplasm] <=> Benzamide [cytosol] + proton [cytosol] | several | - | - | -
beta-glucuronidase reaction product export Benzoate, periplasmatic | benzoate [cytosol] => benzoate [periplasm] | several | - | - | -
benzoate diffusion extracellular to periplasm | benzoate [extracellular space] <=> benzoate [periplasm] | several | - | - | -
calcium(2+) diffusion extracellular to periplasm | calcium(2+) [extracellular space] <=> calcium(2+) [periplasm] | several | 3.6.3.8 | - | -
Calcium transport via proton antiport, irreversible, periplasmatic | calcium(2+) [periplasm] + proton [cytosol] => calcium(2+) [cytosol] + proton [periplasm] | several | - | - | -
Cob(I)alamin diffusion extracellular to periplasm | Cob(I)alamin [extracellular space] <=> Cob(I)alamin [periplasm] | several | - | - | -
Cob(1)alamin transport via ABC system, periplasmatic | ATP [cytosol] + Cob(I)alamin [periplasm] + Water [cytosol] => ADP [cytosol] + Cob(I)alamin [cytosol] + proton [cytosol] + hydrogenphosphate [cytosol] | several | 3.6.3.33 | - | -
Cobalamin secretion, periplasmatic | Cob(I)alamin [cytosol] => Cob(I)alamin [periplasm] | several | - | - | -
Cob(II)alamin diffusion extracellular to periplasm | Cob(II)alamin [extracellular space] <=> Cob(II)alamin [periplasm] | several | - | - | -
Cob(II)alamin transport via ABC system, periplasmatic | ATP [cytosol] + Cob(II)alamin [periplasm] + Water [cytosol] => ADP [cytosol] + Cob(II)alamin [cytosol] + proton [cytosol] + hydrogenphosphate [cytosol] | several | - | - | -
cadmium transport out via ABC system, periplasmatic | ATP [cytosol] + Cadmium [cytosol] + Water [cytosol] => ADP [cytosol] + Cadmium [periplasm] + proton [cytosol] + hydrogenphosphate [cytosol] | several | - | - | -
Cadmium diffusion extracellular to periplasm | Cadmium [extracellular space] <=> Cadmium [periplasm] | several | - | - | -
L-cysteinylglycine diffusion extracellular to periplasm | L-cysteinylglycine [extracellular space] <=> L-cysteinylglycine [periplasm] | several | - | - | -
L-cysteinylglycine transport via ABC system, periplasmatic | ATP [cytosol] + L-cysteinylglycine [periplasm] + Water [cytosol] => ADP [cytosol] + L-cysteinylglycine [cytosol] + proton [cytosol] + hydrogenphosphate [cytosol] | several | - | - | -
Citrate diffusion extracellular to periplasm | Citrate [extracellular space] <=> Citrate [periplasm] | several | - | - | -
citrate transport in via proton symport, periplasmatic | Citrate [periplasm] + proton [periplasm] => Citrate [cytosol] + proton [cytosol] | several | - | - | -
Citrate transport via succinate antiport, periplasmatic | Citrate [periplasm] + Succinate [cytosol] <=> Citrate [cytosol] + Succinate [periplasm] | several | - | - | -
succinate transport via proton symport (2 H), periplasmatic | 2 proton [periplasm] + Succinate [periplasm] => 2 proton [cytosol] + Succinate [cytosol] | several | - | - | -
Succinate transport via diffusion, periplasmatic | Succinate [cytosol] <=> Succinate [periplasm] | several | - | - | -
Succintate transport via proton symport (3 H), periplasmatic | 3 proton [periplasm] + Succinate [periplasm] => 3 proton [cytosol] + Succinate [cytosol] | several | - | - | -
Succinate diffusion extracellular to periplasm | Succinate [extracellular space] <=> Succinate [periplasm] | several | - | - | -
Chloride diffusion extracellular to periplasm | Chloride [extracellular space] <=> Chloride [periplasm] | several | - | - | -
Major Facilitator(MFS) TCDB:2.A.1.14.6, periplasmatic | Chloride [periplasm] <=> Chloride [cytosol] | several | - | - | -
carbon dioxide diffusion extracellular to periplasm | Carbon dioxide [extracellular space] <=> Carbon dioxide [periplasm] | several | - | - | -
CO2 Transporter via Diffusion, periplasmatic | Carbon dioxide [periplasm] <=> Carbon dioxide [cytosol] | several | - | - | -
Co2+ diffusion extracellular to periplasm | Co2+ [extracellular space] <=> Co2+ [periplasm] | several | - | - | -
cobalt transport in/out via permease (no H+), periplasmatic | Co2+ [cytosol] <=> Co2+ [periplasm] | several | - | - | -
L-Carnitine diffusion extracellular to periplasm | L-Carnitine [extracellular space] <=> L-Carnitine [periplasm] | several | - | - | -
Carnitine/butyrobetaine antiporter, periplasmatic | L-Carnitine [periplasm] + gamma-butyrobetaine [cytosol] <=> L-Carnitine [cytosol] + gamma-butyrobetaine [periplasm] | several | - | - | -
gamma-butyrobetaine diffusion extracellular to periplasm | gamma-butyrobetaine [extracellular space] <=> gamma-butyrobetaine [periplasm] | several | - | - | -
cytosine diffusion extracellular to periplasm | cytosine [extracellular space] <=> cytosine [periplasm] | several | - | - | -
cytosine transport in via proton symport, periplasmatic | cytosine [periplasm] + proton [periplasm] => cytosine [cytosol] + proton [cytosol] | several | - | - | -
crotonobetaine diffusion extracellular to periplasm | crotonobetaine [extracellular space] <=> crotonobetaine [periplasm] | several | - | - | -
Crotonobetaine transport, periplasmatic | crotonobetaine [cytosol] => crotonobetaine [periplasm] | several | - | - | -
Cu2+ diffusion extracellular to periplasm | Cu2+ [extracellular space] <=> Cu2+ [periplasm] | several | - | - | -
Copper transport via ABC system, periplasmatic | ATP [cytosol] + Cu2+ [periplasm] + Water [cytosol] => ADP [cytosol] + Cu2+ [cytosol] + proton [cytosol] + hydrogenphosphate [cytosol] | several | - | - | -
Copper export via ATPase, periplasmatic | ATP [cytosol] + Cu2+ [cytosol] + Water [cytosol] => ADP [cytosol] + Cu2+ [periplasm] + proton [cytosol] + hydrogenphosphate [cytosol] | several | - | - | -
L-cysteine diffusion extracellular to periplasm | L-cysteine [extracellular space] <=> L-cysteine [periplasm] | several | - | - | -
L-cysteine reversible transport via proton symport, periplasmatic | L-cysteine [periplasm] + proton [periplasm] <=> L-cysteine [cytosol] + proton [cytosol] | several | - | - | -
Cytidine diffusion extracellular to periplasm | Cytidine [extracellular space] <=> Cytidine [periplasm] | several | - | - | -
Cytidine Transport in via Proton Symport, Reversible, periplasmatic | Cytidine [periplasm] + proton [periplasm] <=> Cytidine [cytosol] + proton [cytosol] | several | - | - | -
2-deoxyadenosine diffusion extracellular to periplasm | 2-deoxyadenosine [extracellular space] <=> 2-deoxyadenosine [periplasm] | several | - | - | -
deoxyadenosine transport in via proton symport reversible, periplasmatic | 2-deoxyadenosine [periplasm] + proton [periplasm] <=> 2-deoxyadenosine [cytosol] + proton [cytosol] | several | - | - | -
Deoxycytidine diffusion extracellular to periplasm | Deoxycytidine [extracellular space] <=> Deoxycytidine [periplasm] | several | - | - | -
deoxycytidine transport in via proton symport reversible, periplasmatic | Deoxycytidine [periplasm] + proton [periplasm] <=> Deoxycytidine [cytosol] + proton [cytosol] | several | - | - | -
Deoxyguanosine diffusion extracellular to periplasm | Deoxyguanosine [extracellular space] <=> Deoxyguanosine [periplasm] | several | - | - | -
deoxyguanosine transport in via proton symport, periplasmatic | Deoxyguanosine [periplasm] + proton [periplasm] => Deoxyguanosine [cytosol] + proton [cytosol] | several | - | - | -
Deoxyinosine diffusion extracellular to periplasm | Deoxyinosine [extracellular space] <=> Deoxyinosine [periplasm] | several | - | - | -
deoxyinosine transport in via proton symport, periplasmatic | Deoxyinosine [periplasm] + proton [periplasm] => Deoxyinosine [cytosol] + proton [cytosol] | several | - | - | -
2-deoxy-D-ribose diffusion extracellular to periplasm | 2-deoxy-D-ribose [extracellular space] <=> 2-deoxy-D-ribose [periplasm] | several | - | - | -
Deoxyribose transport via ABC system, periplasmatic | ATP [cytosol] + 2-deoxy-D-ribose [periplasm] + Water [cytosol] => ADP [cytosol] + 2-deoxy-D-ribose [cytosol] + proton [cytosol] + hydrogenphosphate [cytosol] | several | - | - | -
Deoxyuridine diffusion extracellular to periplasm | Deoxyuridine [extracellular space] <=> Deoxyuridine [periplasm] | several | - | - | -
deoxyuridine transport in via proton symport, periplasmatic | Deoxyuridine [periplasm] + proton [periplasm] => Deoxyuridine [cytosol] + proton [cytosol] | several | - | - | -
etha[c] diffusion extracellular to periplasm | Ethanolamine [extracellular space] <=> Ethanolamine [periplasm] | several | - | - | -
Ethanolamine transport in via proton symport, periplasmatic | Ethanolamine [periplasm] + proton [periplasm] => Ethanolamine [cytosol] + proton [cytosol] | several | - | - | -
ethanol diffusion extracellular to periplasm | Ethanol [extracellular space] <=> Ethanol [periplasm] | several | - | - | -
ethanol reversible transport via proton symport, periplasmatic | Ethanol [periplasm] + proton [periplasm] <=> Ethanol [cytosol] + proton [cytosol] | several | - | - | -
Fe2+ diffusion extracellular to periplasm | Fe2+ [extracellular space] <=> Fe2+ [periplasm] | several | - | - | -
iron (II) transport via ABC system, periplasmatic | ATP [cytosol] + Fe2+ [periplasm] + Water [cytosol] => ADP [cytosol] + Fe2+ [cytosol] + proton [cytosol] + hydrogenphosphate [cytosol] | several | - | - | -
Fe3+ diffusion extracellular to periplasm | Fe3+ [extracellular space] <=> Fe3+ [periplasm] | several | - | - | -
iron (III) transport via ABC system, periplasmatic | ATP [cytosol] + Fe3+ [periplasm] + Water [cytosol] => ADP [cytosol] + Fe3+ [cytosol] + proton [cytosol] + hydrogenphosphate [cytosol] | several | 3.6.3.30 | - | -
Ferrichrome diffusion extracellular to periplasm | Ferrichrome [extracellular space] <=> Ferrichrome [periplasm] | several | - | - | -
Ferrichrome transport via ABC module, periplasmatic | ATP [cytosol] + Ferrichrome [periplasm] + Water [cytosol] => ADP [cytosol] + Ferrichrome [cytosol] + proton [cytosol] + hydrogenphosphate [cytosol] | several | 3.6.3.34 | - | -
Folate diffusion extracellular to periplasm | Folate [extracellular space] <=> Folate [periplasm] | several | - | - | -
FOLt, periplasmatic | Folate [periplasm] + proton [periplasm] <=> Folate [cytosol] + proton [cytosol] | several | - | - | -
Formate diffusion extracellular to periplasm | Formate [extracellular space] <=> Formate [periplasm] | several | - | - | -
formate transport in via proton symport, periplasmatic | Formate [periplasm] + proton [periplasm] <=> Formate [cytosol] + proton [cytosol] | several | - | - | -
D-Fructose diffusion extracellular to periplasm | D-Fructose [extracellular space] <=> D-Fructose [periplasm] | several | - | - | -
D-fructose transport via PEP:Pyr PTS, periplasmatic | D-Fructose [periplasm] + Phosphoenolpyruvate [cytosol] => D-Fructose 1-phosphate [cytosol] + Pyruvate [cytosol] | several | - | - | -
L-Fucose 1-phosphate diffusion extracellular to periplasm | L-Fucose 1-phosphate [extracellular space] <=> L-Fucose 1-phosphate [periplasm] | several | - | - | -
Fucose 1-phosphate transport via phosphate antiport, periplasmatic | L-Fucose 1-phosphate [periplasm] + 2 hydrogenphosphate [cytosol] <=> L-Fucose 1-phosphate [cytosol] + 2 hydrogenphosphate [periplasm] | several | - | - | -
L-fucose diffusion extracellular to periplasm | L-fucose [extracellular space] <=> L-fucose [periplasm] | several | - | - | -
L-fucose transport via proton symport (2 per proton), periplasmatic | 2 L-fucose [periplasm] + proton [periplasm] <=> 2 L-fucose [cytosol] + proton [cytosol] | several | - | - | -
Fumarate diffusion extracellular to periplasm | Fumarate [extracellular space] <=> Fumarate [periplasm] | several | - | - | -
Fumarate transport via proton symport (2 H), periplasmatic | Fumarate [periplasm] + 2 proton [periplasm] => Fumarate [cytosol] + 2 proton [cytosol] | several | - | - | -
fumarate reversible transport via symport, periplasmatic | Fumarate [periplasm] + proton [periplasm] <=> Fumarate [cytosol] + proton [cytosol] | several | - | - | -
D-Glucose 6-phosphate diffusion extracellular to periplasm | D-Glucose 6-phosphate [extracellular space] <=> D-Glucose 6-phosphate [periplasm] | several | - | - | -
Glucose-6-phosphate transport via phosphate antiport, periplasmatic | D-Glucose 6-phosphate [periplasm] + 2 hydrogenphosphate [cytosol] => D-Glucose 6-phosphate [cytosol] + 2 hydrogenphosphate [periplasm] | several | - | - | -
D-Galactonate diffusion extracellular to periplasm | D-Galactonate [extracellular space] <=> D-Galactonate [periplasm] | several | - | - | -
D-galactonate transport via proton symport, reversible, periplasmatic | D-Galactonate [periplasm] + proton [periplasm] <=> D-Galactonate [cytosol] + proton [cytosol] | several | - | - | -
D-Galactarate diffusion extracellular to periplasm | D-Galactarate [extracellular space] <=> D-Galactarate [periplasm] | several | - | - | -
galactarate transport in via proton symport, periplasmatic | D-Galactarate [periplasm] + proton [periplasm] <=> D-Galactarate [cytosol] + proton [cytosol] | several | - | - | -
galactitol diffusion extracellular to periplasm | galactitol [extracellular space] <=> galactitol [periplasm] | several | - | - | -
Galactitol transport via PEP:Pyr PTS, periplasmatic | galactitol [periplasm] + Phosphoenolpyruvate [cytosol] => Galactitol 1-phosphate [cytosol] + Pyruvate [cytosol] | several | - | - | -
galacturonate transport in via proton symport, periplasmatic | D-Galacturonate [cytosol] + proton [cytosol] <=> D-Galacturonate [periplasm] + proton [periplasm] | several | - | - | -
D-Galacturonate diffusion extracellular to periplasm | D-Galacturonate [extracellular space] <=> D-Galacturonate [periplasm] | several | - | - | -
D-Galactose diffusion extracellular to periplasm | D-Galactose [extracellular space] <=> D-Galactose [periplasm] | several | - | - | -
D-galactose transport via ABC system, periplasmatic | ATP [cytosol] + D-Galactose [periplasm] + Water [cytosol] => ADP [cytosol] + D-Galactose [cytosol] + proton [cytosol] + hydrogenphosphate [cytosol] | several | 3.6.3.17 | - | -
D-Galactose Transport via Proton Symport, periplasmatic | D-Galactose [periplasm] + 2 proton [periplasm] <=> D-Galactose [cytosol] + 2 proton [cytosol] | several | - | - | -
D-Glucosamine diffusion extracellular to periplasm | D-Glucosamine [extracellular space] <=> D-Glucosamine [periplasm] | several | - | - | -
D-glucosamine transport via PEP:Pyr PTS, periplasmatic | D-Glucosamine [periplasm] + Phosphoenolpyruvate [cytosol] => D-Glucosamine 6-phosphate [cytosol] + Pyruvate [cytosol] | several | - | - | -
glucosamine transport (proton symport), periplasmatic | D-Glucosamine [periplasm] + proton [periplasm] <=> D-Glucosamine [cytosol] + proton [cytosol] | several | - | - | -
gamma-butyrobetaine transport, periplasmatic | gamma-butyrobetaine [cytosol] => gamma-butyrobetaine [periplasm] | several | - | - | -
D-gluconate diffusion extracellular to periplasm | D-gluconate [extracellular space] <=> D-gluconate [periplasm] | several | - | - | -
D-gluconate transport via proton symport, reversible, periplasmatic | D-gluconate [periplasm] + proton [periplasm] <=> D-gluconate [cytosol] + proton [cytosol] | several | - | - | -
D-glucarate(2-) diffusion extracellular to periplasm | D-glucarate(2-) [extracellular space] <=> D-glucarate(2-) [periplasm] | several | - | - | -
glucarate transport in via proton symport, periplasmatic | D-glucarate(2-) [periplasm] + proton [periplasm] <=> D-glucarate(2-) [cytosol] + proton [cytosol] | several | - | - | -
D-glucuronate diffusion extracellular to periplasm | D-glucuronate [extracellular space] <=> D-glucuronate [periplasm] | several | - | - | -
glucuronate transport in via proton symport, periplasmatic | D-glucuronate [periplasm] + proton [periplasm] <=> D-glucuronate [cytosol] + proton [cytosol] | several | - | - | -
D-glucose diffusion extracellular to periplasm | D-glucose [extracellular space] <=> D-glucose [periplasm] | several | - | - | -
D-glucose transport via ABC system, periplasmatic | ATP [cytosol] + D-glucose [periplasm] + Water [cytosol] => ADP [cytosol] + D-glucose [cytosol] + proton [cytosol] + hydrogenphosphate [cytosol] | several | 3.6.3.17 | - | -
D-glucose transport via PEP:Pyr PTS, periplasmatic | D-glucose [periplasm] + Phosphoenolpyruvate [cytosol] => D-Glucose 6-phosphate [cytosol] + Pyruvate [cytosol] | several | - | - | -
D-glucose transport in via proton symport, periplasmatic | D-glucose [periplasm] + proton [periplasm] => D-glucose [cytosol] + proton [cytosol] | several | - | - | -
L-glutamine diffusion extracellular to periplasm | L-glutamine [extracellular space] <=> L-glutamine [periplasm] | several | - | - | -
L-glutamine transport via ABC system, periplasmatic | ATP [cytosol] + L-glutamine [periplasm] + Water [cytosol] => ADP [cytosol] + L-glutamine [cytosol] + proton [cytosol] + hydrogenphosphate [cytosol] | several | 3.6.3.21 | - | -
L-glutamate diffusion extracellular to periplasm | L-glutamate [extracellular space] <=> L-glutamate [periplasm] | several | - | - | -
L-glutamate transport via ABC system, periplasmatic | ATP [cytosol] + L-glutamate [periplasm] + Water [cytosol] => ADP [cytosol] + L-glutamate [cytosol] + proton [cytosol] + hydrogenphosphate [cytosol] | several | 3.6.3.21 | - | -
L-glutamate transport via proton symport, reversible, periplasmatic | L-glutamate [periplasm] + proton [periplasm] <=> L-glutamate [cytosol] + proton [cytosol] | several | - | - | -
Major Facilitator (Mfs) Tcdb:2.A.18.6.3, periplasmatic | L-glutamate [periplasm] + Sodium [periplasm] => L-glutamate [cytosol] + Sodium [cytosol] | several | - | - | -
Glycyl-L-asparagine diffusion extracellular to periplasm | Glycyl-L-asparagine [extracellular space] <=> Glycyl-L-asparagine [periplasm] | several | - | - | -
Glycyl-L-asparagine transport via ABC system, periplasmatic | ATP [cytosol] + Glycyl-L-asparagine [periplasm] + Water [cytosol] => ADP [cytosol] + Glycyl-L-asparagine [cytosol] + proton [cytosol] + hydrogenphosphate [cytosol] | several | - | - | -
Glycyl-L-aspartate diffusion extracellular to periplasm | Glycyl-L-aspartate [extracellular space] <=> Glycyl-L-aspartate [periplasm] | several | - | - | -
Glycyl-L-aspartate transport via ABC system, periplasmatic | ATP [cytosol] + Glycyl-L-aspartate [periplasm] + Water [cytosol] => ADP [cytosol] + Glycyl-L-aspartate [cytosol] + proton [cytosol] + hydrogenphosphate [cytosol] | several | - | - | -
glycine betaine diffusion extracellular to periplasm | glycine betaine [extracellular space] <=> glycine betaine [periplasm] | several | - | - | -
Glycine betaine transport via ABC system, periplasmatic | ATP [cytosol] + glycine betaine [periplasm] + Water [cytosol] => ADP [cytosol] + glycine betaine [cytosol] + proton [cytosol] + hydrogenphosphate [cytosol] | several | - | - | -
Glycerol 3-phosphate diffusion extracellular to periplasm | Glycerol 3-phosphate [extracellular space] <=> Glycerol 3-phosphate [periplasm] | several | - | - | -
sn-Glycerol 3-phosphate transport via ABC system, periplasmatic | ATP [cytosol] + Glycerol 3-phosphate [periplasm] + Water [cytosol] => ADP [cytosol] + Glycerol 3-phosphate [cytosol] + proton [cytosol] + hydrogenphosphate [cytosol] | several | 3.6.3.20 | - | -
glycerol-3-phosphate transport in via proton symport irreversible, periplasmatic | Glycerol 3-phosphate [periplasm] + proton [periplasm] => Glycerol 3-phosphate [cytosol] + proton [cytosol] | several | - | - | -